Sesquiterpenoid and triterpenoid biosynthesis - Nakaseomyces glabratus
KEGG pathway cgr00909
Organism: Nakaseomyces glabratus (Eukaryotes > Fungi > Ascomycetes > Saccharomycetes)
Projected from a reference pathway through KEGG orthologs, so not all of it need apply to this organism.
Class: Metabolism > Metabolism of terpenoids and polyketides

Sesquiterpenoids (C15 terpenoids) are a group of terpenoids consisting of three isoprene units. They are derive from farnesyl diphosphate (FPP) and can be cyclized to produce various skeletal structures. Sesquiterpenoid biosynthesis begins with the loss of diphosphate from FPP under the action of sesquiterpene synthesis enzymes, generating an allylic cation that is highly susceptible to intramolecular attacks. Cyclization of the farnesyl cation may take place onto either of the remaining double bonds with the result that 6-, 10-, or 11-membered rings may be formed. Many sesquiterpenoids have been isolated from plants, fungi, marine organisms, and Streptomyces species. This map shows a few examples of acyclic and cyclic sesquiterpenoids.

[Reactions]
trans,trans-Farnesyl diphosphate => Presqualene diphosphate. 2 trans,trans-Farnesyl diphosphate <=> Diphosphate + Presqualene diphosphate (R00702, EC 2.5.1.21). Catalysed by farnesyl-diphosphate farnesyltransferase: ERG9 (2891705).
Presqualene diphosphate => Squalene. Presqualene diphosphate + NADPH + H+ <=> Diphosphate + Squalene + NADP+ (R02872, EC 2.5.1.21). Catalysed by farnesyl-diphosphate farnesyltransferase: ERG9.
Squalene => (S)-2,3-Epoxysqualene. Squalene + Oxygen + [Reduced NADPH---hemoprotein reductase] <=> (S)-2,3-Epoxysqualene + [Oxidized NADPH---hemoprotein reductase] + H2O (R02874, EC 1.14.14.17). Catalysed by squalene monooxygenase: ERG1 (2887028).

[Compounds on the reference map, across all species]
trans,trans-Farnesyl diphosphate; Squalene; (S)-2,3-Epoxysqualene; (2E,6E)-Farnesol; Pentalenene; Trichodiene; Aristolochene; (2Z,6E)-Farnesol; Presqualene diphosphate; 2-trans,6-trans-Farnesal; PR-toxin; Nivalenol; Tetrahymanol; Diplopterol; Diploptene; delta-Cadinene; Gossypol; alpha-Amyrin; beta-Amyrin; Lupeol; Taraxerol; Costunolide; Capsidiol; beta-Caryophyllene; alpha-Farnesene; beta-Farnesene; Germacrene B; Humulene; Longifolene; Nerolidol; beta-Selinene; Solavetivone; Vetispiradiene; Amorpha-4,11-diene; (+)-Germacrene A; (-)-Germacrene D; (1E,4S,5E,7R)-Germacra-1(10),5-dien-11-ol; (+)-epi-Isozizaene; Geosmin; (S)-beta-Bisabolene; gamma-Bisabolene; gamma-Humulene; (+)-Valencene; (5S)-Albaflavenol; Albaflavenone; (5R)-Albaflavenol; 8-epi-Cedrol; Germacra-1(10),4,11(13)-trien-12-ol; Germacrene A acid; 5-Epiaristolochene; Solavetivol; 24-Hydroxy-beta-amyrin; (+)-alpha-Santalene; (+)-alpha-Barbatene; (+)-delta-Selinene; (3R,6E)-Nerolidol; Germacrene C; (E)-gamma-Bisabolene; (E)-alpha-Bisabolene; (S)-beta-Macrocarpene; cis-Muurola-3,5-diene; Patchoulol; Isomultiflorenol; Cucurbitadienol; Protostadienol; Arabidiol; Dammarenediol-II; Thalianol; Germanicol; Dammara-20,24-diene; Camelliol C; Lupan-3beta,20-diol; (+)-beta-Chamigrene; Parkeol; Pentalen-13-al; (+)-beta-Caryophyllene; (+)-Caryolan-1-ol; 7-epi-alpha-Selinene; 5-epi-alpha-Selinene; Avermitilol; Achilleol B; alpha-seco-Amyrin; Marneral; beta-seco-Amyrin; Tirucalla-7,24-dien-3beta-ol; Baruol; (E)-2-epi-beta-Caryophyllene; (+)-epi-alpha-Bisabolol; (+)-Thujopsene

[Related pathways]
Steroid biosynthesis; Terpenoid backbone biosynthesis
